Lipid IV(A) biosynthesis in Flavobacterium nitrogenifigens

Class: Glycolipid biosynthesis. Proteins placed by automatic annotation (unreviewed entries).

Sub-pathway: lipid IV(A) from (3R)-3-hydroxytetradecanoyl-[acyl-carrier-protein] and UDP-N-acetyl-alpha-D-glucosamine
Step 2 of 6: UDP-3-O-acyl-N-acetylglucosamine deacetylase (EC 3.5.1.108); 3-hydroxyacyl-[acyl-carrier-protein] dehydratase (EC 4.2.1.59). Genes: lpxC (SAMN06265220_1011180, A0A521BP31), lpxC (HNP37_003931, A0A7W7N9T5)
  a UDP-3-O-[(3R)-3-hydroxyacyl]-N-acetyl-alpha-D-glucosamine + H2O = a UDP-3-O-[(3R)-3-hydroxyacyl]-alpha-D-glucosamine + acetate [RHEA:67816]
  a (3R)-hydroxyacyl-[ACP] = a (2E)-enoyl-[ACP] + H2O [RHEA:13097]
Step 6 of 6: tetraacyldisaccharide 4'-kinase (EC 2.7.1.130). Genes: lpxK (SAMN06265220_104239, A0A521EFJ5), lpxK (HNP37_003651, A0A7W7IZR5)
  a lipid A disaccharide + ATP = a lipid IVA + ADP + H(+) [RHEA:67840]
